# Protein biosynthesis > ribosome biogenesis > large ribosomal subunit (LSU) > LSU proteome > component RPL26

Organism: Avicennia marina
Source: MapMan bin assignment (PLAZA 5.0)

Genes assigned to this bin (3):
- MSTRG.23674
- MSTRG.2820
- MSTRG.15354

Identifier: 17.1.2.1.26
Parent bin: Protein biosynthesis > ribosome biogenesis > large ribosomal subunit (LSU) > LSU proteome
